A KEGG organism pathway
Organism: Pungitius pungitius (ninespine stickleback) (Eukaryotes > Animals > Fishes > other Teleostei)
The steps and any description are KEGG's general ones. This genome's genes are matched to them by orthology.

## Interactions and regulation (reference wiring, genes placed by orthology)
* nrcama/119195606 [NRCAM] binds nrcama/119195606 [NRCAM].
* nrcama/119195606 [NRCAM] activates the complex of nrp2a/119228406 [NRP2] + plxna4 group (plxna4, plxna2, plxna3, 119194145 [PLXNA], 119206810 [PLXNA], 119229659 [PLXNA]), ank2b group (ank2b, 119218316 [ANK2], 119212892 [ANK3], 119213870 [ANK3]), ezrb/ezra and kcnq2a/kcnq2b/kcnq3.
* ank2b group binds sptbn1 group (sptbn1, sptbn4a, sptbn5, sptan1, sptbn2, 119215146 [SPTBN1_4_5], 119217395 [SPTBN1_4_5]).
* ezrb/ezra binds actb1 group (actb1, actb2, 119224673 [ACTB_G1], 119224674 [ACTB_G1]).
* f11r.1 binds f11r.1.
* f11r.1 activates afdna/119227347 [AF6], rapgef6/rapgef2b, the complex of pard3aa + pard6a/pard6gb/pard6b + prkci and tjp1b group (tjp1b, tjp1a, tjp2a, 119224763 [TJP2]).
* rapgef6/rapgef2b activates 119210455 [RAP1B].
* afdna/119227347 [AF6] activates 119210455 [RAP1B].
* nfasca/nfascb binds nrcama/119195606 [NRCAM].
* cntn1a/cntn1b/cntn2 binds nrcama/119195606 [NRCAM].
* gldn binds nrcama/119195606 [NRCAM].
* ntn2 group (ntn2, ntn1a, ntn1b, ntn5) binds dcc.
* dcc activates ptk2aa/119197006 [PTK2], nck1b, pak1 and plcg1/plcg2/119216496 [PLCG1].
* ptk2aa/119197006 [PTK2] activates fynb group (fynb, fyna, src, 119230156 [SRC]).
* fynb group activates rhoaa group (rhoaa, rhoab, rhoca, 119199437 [RHOA], 119223161 [RHOA], 119223162 [RHOA], 119229899 [RHOA]).
* plcg1/plcg2/119216496 [PLCG1] activates D-myo-Inositol 1,4,5-trisphosphate.
* pak1 activates cdc42l/119221854 [CDC42]/119229710 [CDC42] and 119213325 [RAC1]/119220160 [RAC1].
* nck1b activates cdc42l/119221854 [CDC42]/119229710 [CDC42] and 119213325 [RAC1]/119220160 [RAC1].
* ntn2 group binds the complex of unc5a group (unc5a, unc5b, unc5db, unc5cb, 119224513 [UNC5], 119226845 [UNC5]) + dcc.
* The complex of unc5a group + dcc activates ptpn11a/119221895 [PTPN11].
* src/119230156 [SRC] activates the complex of unc5a group + dcc by phosphorylation.
* ptk2aa/119197006 [PTK2] activates the complex of unc5a group + dcc by phosphorylation.
* itga5 group (itga5, itgb3a, 119230151 [ITGA5], 119213105 [ITGB3]) binds f11r.1.
* zmp:0000001082/itgb2 binds f11r.1.
* jam2a group (jam2a, jam2b, jam3a, 119215228 [JAM3]) binds jam2a/jam2b.
* jam2a/jam2b activates the complex of pard3aa + pard6a/pard6gb/pard6b + prkci and tjp1b group.
* itga4/itgb1a/119209457 [ITGB1] binds jam2a/jam2b.
* jam2a group binds jam3a/119215228 [JAM3].
* jam3a/119215228 [JAM3] activates the complex of pard3aa + pard6a/pard6gb/pard6b + prkci and tjp1b group.
* cxadr/vsig8b binds jam3a/119215228 [JAM3].
* itgb2 group (itgb2, 119212585 [ITGAM], 119212586 [ITGAM], 119212587 [ITGAM], 119212588 [ITGAM], 119212590 [ITGAM], 134107892 [ITGAM]) binds jam3a/119215228 [JAM3].
* l1cama/119222513 [L1CAM] binds l1cama/119222513 [L1CAM].
* l1cama/119222513 [L1CAM] activates kdr, fgfr1a/fgfr1b, the complex of nrp1a + plxna4 group, ank2b group, ezrb/ezra and map2/119223055 [MAP2].
* map2/119223055 [MAP2] binds tuba5 group (tuba5, tuba1c, tubb1, tubb5, tubb6, tubb4bl, tubb2b, 119197059 [TUBA], 119197060 [TUBA], 119197061 [TUBA], 119197062 [TUBA], 119199260 [TUBA], 119213919 [TUBA], 119213920 [TUBA], 119214454 [TUBA], 119218371 [TUBA], 119220556 [TUBA], 119222326 [TUBA], 119222328 [TUBA], 119222816 [TUBA], 119223778 [TUBA], 119225264 [TUBA], 119225390 [TUBA], 119228860 [TUBA], 119229060 [TUBA], 119209635 [TUBB], 119217664 [TUBB], 119227964 [TUBB]).
* cntn1a/cntn1b/cntn2 binds l1cama/119222513 [L1CAM].
* gldn binds nfasca/nfascb.
* nfasca/nfascb activates ank2b group, ezrb/ezra and scn8aa/scn8ab.
* slit1a/slit1b/slit2 binds robo1/119215674 [ROBO1]/119215456 [ROBO2].
* robo1/119215674 [ROBO1]/119215456 [ROBO2] activates srgap1a group (srgap1a, srgap1b, arhgap4b, srgap3, srgap2, 119229621 [SRGAP]) and abl1.
* robo1/119215674 [ROBO1]/119215456 [ROBO2] inhibits akt2 group (akt2, akt3a, akt3b, akt1).
* abl1 inhibits ctnnb1/119219258 [CTNNB1] by phosphorylation.
* ctnnb1/119219258 [CTNNB1] binds cdh2.
* srgap1a group inhibits cdc42l/119221854 [CDC42]/119229710 [CDC42] and rhoaa group.
* akt2 group inhibits gsk3ba by phosphorylation.
* gsk3ba inhibits ctnnb1/119219258 [CTNNB1] by phosphorylation.
* robo3 activates robo1/119215674 [ROBO1]/119215456 [ROBO2].
* itgb2 binds jam3a/119215228 [JAM3].
* itga5 group binds jam3a/119215228 [JAM3].
* igsf5a/igsf5b binds igsf5a/igsf5b.
* igsf5a/igsf5b activates magi1b/119221946 [AIP3].
* jam3a/119215228 [JAM3] binds cxadr/vsig8b.
* cxadr/vsig8b activates tjp1b/tjp1a, si:dkey-92j12.5/119222214 [MPDZ], magi1b/119221946 [AIP3] and rapgef6.
* magi1b/119221946 [AIP3] activates 119210455 [RAP1B].
* rapgef6 activates 119210455 [RAP1B].
* cxadr/vsig8b binds cxadr/vsig8b.
* nrcama/119195606 [NRCAM] binds nfasca/nfascb.
* The complex of cntnap1 + cntn1a/cntn1b binds nfasca/nfascb.
* slit2 binds 119215456 [ROBO2].
* 119215456 [ROBO2] inhibits nck1b.
* 119215456 [ROBO2] activates srgap1a group.
* srgap1a group inhibits the complex of myh11a group (myh11a, myh10, 119218152 [MYH9s], 119220044 [MYH9s], 119220830 [MYH9s], 119220985 [MYH9s]) + myl12.1 group (myl12.1, myl12.2, myl9b, myl6, zgc:153867).
* nck1b activates the complex of wasla/waslb + pak4 group (pak4, pak1, pak2b, pak5, 119195239 [PAK6], 119227328 [PAK2], 119214969 [PAK3]).
* The complex of wasla/waslb + pak4 group activates actb1 group.
* nphs1 activates nck1b.
* esama/esamb binds esama/esamb.
* esama/esamb activates magi1b/119221946 [AIP3].
* clmpb binds clmpb.
* clmpb activates tjp1b/tjp1a.
* cntn1a/cntn1b binds cntn1a/cntn1b.
* cntn1a/cntn1b activates epb41l2 group (epb41l2, epb41l3a, 119209669 [EPB41L1_2_3], si:dkey-178k16.1, 119229508 [EPB41L1_2_3]) and fynb/fyna.
* epb41l2 group binds sptan1/sptbn2.
* nfasca/nfascb binds cntn1a/cntn1b.
* l1cama/119222513 [L1CAM] binds cntn1a/cntn1b.
* nrcama/119195606 [NRCAM] binds cntn1a/cntn1b.
* ptprz1a/119210043 [PTPRZ] binds cntn1a/cntn1b.
* cntn2 binds cntn2.
* cntn2 activates epb41l2 group, kcna1a group (kcna1a, kcna1b, kcna2b, kcna4, 119229874 [KCNA2], 119210434 [KCNA6]) and lyn.
* cntnap1 activates cntn1a/cntn1b.
* slit2 binds the complex of robo1/119215674 [ROBO1] + robo4.
* The complex of robo1/119215674 [ROBO1] + robo4 activates unc5a group, cdc42l/119221854 [CDC42]/119229710 [CDC42], 119230036 [PXN] and git1.
* unc5a group inhibits kdr.
* git1 inhibits arf6a/arf6b.
* arf6a/arf6b activates 119213325 [RAC1]/119220160 [RAC1].
* 119230036 [PXN] inhibits arf6a/arf6b.
* cdc42l/119221854 [CDC42]/119229710 [CDC42] activates baiap2b/baiap2a/zgc:158689.
* baiap2b/baiap2a/zgc:158689 indirectly activates actb1 group.
* slit3 binds the complex of robo1/119215674 [ROBO1] + robo4.
* ptprdb group (ptprdb, ptprfa, ptprsa, 119223808 [PTPRD], 119209392 [PTPRF], 119209887 [PTPRS]) binds ptprdb group.
* ptprdb group activates ppfia2 group (ppfia2, ppfia3, ppfia4, ppfia1, 119212581 [PPFIA]), the complex of caskin1 group (caskin1, 119212488 [CASKIN], si:dkeyp-9d4.3, 119220910 [CASKIN]) + caska/119209903 [CASK] and triob/trioa.
* ppfia2 group activates rims1b/119213940 [RIMS1], git1 and grip1/grip2b/119222693 [GRIP].
* triob/trioa activates rhoaa group and 119213325 [RAC1]/119220160 [RAC1].
* lrfn5b/lrfn5a binds ptprdb group.
* lrrc4bb/lrrc4ba binds ptprdb group.
* lrrc4cb/lrrc4ca binds ptprfa/119209392 [PTPRF].
* ncam3 group (ncam3, ncam1a, ncam1b, 119219945 [NCAM]) binds cntn2.
* l1cama/119222513 [L1CAM] binds cntn2.
* nrcama/119195606 [NRCAM] binds cntn2.
* appa/appb binds cntn2.
* ptprz1a/119210043 [PTPRZ] binds cntn2.
* cntnap2a/cntnap2b activates cntn2.
* nphs1 binds nphs1 and kirrel2 group (kirrel2, kirrel3b, kirrel1b, kirrel1a).
* kirrel2 group activates cd2ap, tjp1b/tjp1a, nck1b/nck2a, the complex of pard3aa + pard6a/pard6gb/pard6b + prkci and caska/119209903 [CASK].
* nck1b/nck2a indirectly activates wasla/waslb.
* wasla/waslb indirectly activates arpc5b group (arpc5b, arpc4, arpc3, arpc2, 119229593 [ARPC4], 119217513 [ARPC1A_B], 119218380 [ARPC1A_B], zgc:86896, 119220618 [ACTR3], 119228982 [ACTR3], 119213858 [ACTR2], 119217983 [ACTR2], zgc:101810).
* arpc5b group activates actb1 group.
* tjp1b/tjp1a indirectly activates magi1b/magi2a/119221946 [AIP3].
* magi1b/magi2a/119221946 [AIP3] activates actb1 group.
* nphs1 activates cd2ap, tjp1b/tjp1a, nck1b/nck2a and the complex of pard3aa + pard6a/pard6gb/pard6b + prkci.
* kirrel2 group binds nphs1 and kirrel2 group.
* ntrk3a/ntrk3b binds ptprsa/119209887 [PTPRS].
* ptprsa/119209887 [PTPRS] activates ctnnb1/119219258 [CTNNB1] by dephosphorylation.
* ctnnb1/119219258 [CTNNB1] binds cdh31.
* slitrk5 group (slitrk5, slitrk5b, slitrk6, slitrk2, 119215267 [SLITRK1]) binds ptprsa/119209887 [PTPRS].
* il1rapl2/il1rapl1a/119209352 [IL1RAPL] binds ptprdb/119223808 [PTPRD].
* ptprdb/119223808 [PTPRD] activates mtss2b group (mtss2b, mtss1la, mtss1, 119197179 [MTSS1], 119218947 [MTSS1]).
* 119227817 [IL1RAP] binds ptprdb/119223808 [PTPRD].
* nlgn4xa group (nlgn4xa, nlgn2b, nlgn3b, nlgn1, nlgn2a, 119211439 [NLGN], 119228751 [NLGN]) binds ptprdb/119223808 [PTPRD].
* rhoab group (rhoaa, rhoab, rhoca, 119199437 [RHOA], 119223161 [RHOA], 119223162 [RHOA], 119229899 [RHOA], 119213325 [RAC1], 119220160 [RAC1]) indirectly activates ptk2aa/119197006 [PTK2], 119230036 [PXN] and mylk4b group (mylk4b, mylk5, mylkb, 119209229 [MYLK], 119213384 [MYLK]).
* rhoab group activates ezrb group (ezrb, ezra, 119210326 [MSN], 119215562 [MSN], 119213516 [RDX], 119228893 [RDX]) and actn1/119222292 [ACTN1_4].
* actn1/119222292 [ACTN1_4] binds actb1 group.
* ezrb group binds actb1 group.
* prkcaa group (prkcaa, prkcab, prkcg, 119217370 [PRKCB]) indirectly activates mapk12a group (mapk12a, mapk11, mapk12b, mapk14a, mapk13, mapk14b, zgc:171775), mapk9 group (mapk9, mapk8a, mapk10, 119212533 [JNK]) and mapk3/mapk1.
* slitrk3a group (slitrk3a, slitrk2, 119215267 [SLITRK1], 119227502 [SLITRK3]) binds ptprdb/119223808 [PTPRD].
* nectin3a group (nectin3a, nectin3b, nectin1a, nectin1b, nectin4b, nectin4a, si:ch211-214p13.3, 119229256 [NECTIN1]) binds nectin1a group (nectin1a, nectin1b, si:ch211-214p13.3, 119229256 [NECTIN1]).
* nectin1a group activates afdna/119227347 [AF6].
* afdna/119227347 [AF6] activates lmo7b/119228447 [LMO7], ssx2ipa/119217231 [SSX2IP]/si:ch211-286b5.4, actn1/119222292 [ACTN1_4], 119214646 [SORBS1], 119212951 [VCL]/119213790 [VCL] and cdc42l/119221854 [CDC42]/119229710 [CDC42].
* ssx2ipa/119217231 [SSX2IP]/si:ch211-286b5.4 activates actb1 group.
* lmo7b/119228447 [LMO7] activates actb1 group.
* actn1/119222292 [ACTN1_4] activates actb1 group.
* cdc42l/119221854 [CDC42]/119229710 [CDC42] indirectly activates iqgap1.
* 119210455 [RAP1B] indirectly activates iqgap1.
* 119214646 [SORBS1] activates actb1 group.
* 119212951 [VCL]/119213790 [VCL] activates actb1 group.
* nectin3a/nectin3b/si:ch73-22o12.1 binds si:ch73-22o12.1.
* si:ch73-22o12.1 activates afdna/119227347 [AF6].
* GD1b/D-Galactosyl-N-acetyl-D-galactosaminyl-(N-acetylneuraminyl)-D-galactosyl-D-glucosylceramide/N-Acetylneuraminyl-D-galactosyl-N-acetyl-D-galactosaminyl-(N-acetylneuraminyl)-D-galactosyl-D-glucosylceramide binds 119197084 [MAG].
* 119197084 [MAG] activates tuba5 group and dynll2b/dynll2a/dynll1.
* fynb/fyna/lck activates prkcq and inpp5d by phosphorylation.
* inpp5d indirectly activates dok1a/dok1b/dok2.
* dok1a/dok1b/dok2 indirectly activates 119224994 [RASA1].
* cd226 binds si:ch73-22o12.1.
* nectin3b group (nectin3a, nectin3b, nectin1a, nectin1b, nectin4b, nectin4a, si:ch211-214p13.3, 119229256 [NECTIN1], si:ch73-22o12.1) binds nectin3a/nectin3b.
* nectin3a/nectin3b activates afdna/119227347 [AF6].
* nectin1b group (nectin1a, nectin1b, nectin4b, nectin4a, si:ch211-214p13.3, 119229256 [NECTIN1]) binds nectin4b/nectin4a.
* nectin4b/nectin4a activates afdna/119227347 [AF6].
* cadm1b group (cadm1b, cadm2a, nectin3a, nectin3b, 119214270 [CADM2]) binds cadm1b.
* cadm1b activates caska/119209903 [CASK], mpp3a group (mpp3a, pals2b, 119212623 [MPP3], 119197057 [MPP6]) and epb41l2 group.
* mpp3a group indirectly activates actb1 group.
* caska/119209903 [CASK] indirectly activates actb1 group.
* epb41l2 group indirectly activates actb1 group.
* si:cabz01074946.1 binds si:cabz01074946.1.
* si:cabz01074946.1 activates si:ch73-264p11.1, ptpn6/ptpn11a/119221895 [PTPN11] and inpp5d.
* si:ch73-264p11.1 activates fynb/fyna.
* fynb/fyna activates plcg1/plcg2/119216496 [PLCG1] by phosphorylation.
* plcg1/plcg2/119216496 [PLCG1] indirectly activates Calcium cation.
* plcg1/plcg2/119216496 [PLCG1] indirectly activates mapk3/mapk1.
* 119215402 [CRTAM] binds cadm1b.
* si:ch73-22o12.1 binds cd226.
* cd226 activates the complex of zmp:0000001082/itgb2 + fynb/fyna and grb2b.
* grb2b activates lcp2b/lcp2a.
* grb2b indirectly activates pik3r2 group (pik3r2, pik3r3b, pik3r1, pik3cb, pik3cd, 119209420 [PIK3R1_2_3], 119216917 [PIK3R1_2_3], 119224672 [PIK3R1_2_3], 119209321 [PIK3CA_B_D], 119217096 [PIK3CA_B_D], 119222704 [PIK3CA_B_D]).
* pik3r2 group indirectly activates akt2 group.
* akt2 group inhibits foxo1a/119215831 [FOXO1] by phosphorylation.
* lcp2b/lcp2a indirectly activates 119209593 [VAV].
* 119209593 [VAV] indirectly activates plcg1/plcg2/119216496 [PLCG1].
* grb2b activates inpp5d.
* inpp5d indirectly inhibits map2k1/map2k2b/map2k2a, pik3r2 group and traf6.
* 119222934 [CD86] binds si:dkey-1h24.6.
* si:dkey-1h24.6 activates pik3r2 group and grb2b.
* pik3r2 group indirectly activates pdpk1b.
* pdpk1b indirectly activates akt2 group.

## Genes
* 119209229: myosin-light-chain kinase [K00907; EC 2.7.11.18]
* 119213384: myosin-light-chain kinase [K00907; EC 2.7.11.18]
* mylk4b (119217141): myosin-light-chain kinase [K00907; EC 2.7.11.18]
* mylk5 (119220388): myosin-light-chain kinase [K00907; EC 2.7.11.18]
* mylkb (119228971): myosin-light-chain kinase [K00907; EC 2.7.11.18]
* 119209321: phosphatidylinositol-4,5-bisphosphate 3-kinase catalytic subunit alpha/beta/delta [K00922; EC 2.7.1.153]
* pik3cb (119213100): phosphatidylinositol 4,5-bisphosphate 3-kinase catalytic subunit beta isoform [K00922; EC 2.7.1.153]
* 119217096: phosphatidylinositol-4,5-bisphosphate 3-kinase catalytic subunit alpha/beta/delta [K00922; EC 2.7.1.153]
* 119222704: phosphatidylinositol-4,5-bisphosphate 3-kinase catalytic subunit alpha/beta/delta [K00922; EC 2.7.1.153]
* pik3cd (119223188): phosphatidylinositol 4,5-bisphosphate 3-kinase catalytic subunit delta isoform [K00922; EC 2.7.1.153]
* 119216496: phosphatidylinositol phospholipase C, gamma-1 [K01116; EC 3.1.4.11]
* plcg1 (119223301): 1-phosphatidylinositol 4,5-bisphosphate phosphodiesterase gamma-1 isoform X1 [K01116; EC 3.1.4.11]
* ctnnb1 (119197452): catenin beta 1 [K02105]
* 119219258: catenin beta 1 [K02105]
* pik3r2 (119209332): phosphatidylinositol 3-kinase regulatory subunit beta [K02649]
* 119209420: phosphoinositide-3-kinase regulatory subunit alpha/beta/delta [K02649]
* 119216917: phosphoinositide-3-kinase regulatory subunit alpha/beta/delta [K02649]
* pik3r3b (119216976): phosphoinositide-3-kinase, regulatory subunit 3b (gamma) isoform X1 [K02649]
* 119224672: phosphoinositide-3-kinase regulatory subunit alpha/beta/delta [K02649]
* pik3r1 (119226302): phosphatidylinositol 3-kinase regulatory subunit alpha isoform X1 [K02649]
* prkcaa (119218609): protein kinase C, alpha, a isoform X1 [K02677; EC 2.7.11.13]
* prkcab (119220222): protein kinase C alpha type isoform X1 [K02677; EC 2.7.11.13]
* gsk3ba (119228572): glycogen synthase kinase-3 beta isoform X1 [K03083; EC 2.7.11.26]
* inpp5d (119217019): phosphatidylinositol 3,4,5-trisphosphate 5-phosphatase 1 [K03084; EC 3.1.3.86]
* traf6 (119228078): TNF receptor-associated factor 6 [K03175; EC 2.3.2.27]
* 119222908: fibrinogen alpha chain-like [K03903]
* fgb (119222950): fibrinogen beta chain [K03904]
* fgg (119218292): fibrinogen gamma chain [K03905]
* pard3aa (119198600): partitioning defective protein 3 [K04237]
* 119224994: Ras GTPase-activating protein 1 [K04352]
* fgfr1a (119225164): fibroblast growth factor receptor 1-A isoform X1 [K04362; EC 2.7.10.1]
* fgfr1b (119226955): fibroblast growth factor receptor 1b [K04362; EC 2.7.10.1]
* grb2b (119219897): growth factor receptor-bound protein 2b [K04364]
* map2k1 (119195764): dual specificity mitogen-activated protein kinase kinase 1 [K04368; EC 2.7.12.2]
* map2k2b (119209642): dual specificity mitogen-activated protein kinase kinase 2b [K04369; EC 2.7.12.2]
* map2k2a (119216703): dual specificity mitogen-activated protein kinase kinase 2a [K04369; EC 2.7.12.2]
* mapk3 (119219913): mitogen-activated protein kinase 3 [K04371; EC 2.7.11.24]
* mapk1 (119224898): mitogen-activated protein kinase 1 [K04371; EC 2.7.11.24]
* 119213325: ras-related C3 botulinum toxin substrate 1-like [K04392]
* 119220160: ras-related C3 botulinum toxin substrate 1 [K04392]
* cdc42l (119197284): cell division cycle 42, like [K04393]
* 119221854: cell division control protein 42 homolog isoform X1 [K04393]
* 119229710: cell division control protein 42 homolog isoform X1 [K04393]
* pak1 (119217761): p21-activated kinase 1 [K04409; EC 2.7.11.1]
* pak2b (119217118): p21-activated kinase 2 [K04410; EC 2.7.11.1]
* 119227328: p21-activated kinase 2 [K04410; EC 2.7.11.1]
* mapk9 (119210947): mitogen-activated protein kinase 9 [K04440; EC 2.7.11.24]
* 119212533: mitogen-activated protein kinase 8/9/10 (c-Jun N-terminal kinase) [K04440; EC 2.7.11.24]
* mapk8a (119213781): mitogen-activated protein kinase 8 isoform X1 [K04440; EC 2.7.11.24]
* mapk10 (119226214): mitogen-activated protein kinase 10 isoform X1 [K04440; EC 2.7.11.24]
* mapk12a (119196584): mitogen-activated protein kinase 12 [K04441; EC 2.7.11.24]
* mapk11 (119210172): mitogen-activated protein kinase 11 [K04441; EC 2.7.11.24]
* mapk12b (119210173): mitogen-activated protein kinase 12b isoform X1 [K04441; EC 2.7.11.24]
* mapk14a (119221846): mitogen-activated protein kinase 14A isoform X1 [K04441; EC 2.7.11.24]
* zgc:171775 (119222286): STKc_p38 domain-containing protein [K04441; EC 2.7.11.24]
* mapk13 (119222347): mitogen-activated protein kinase 13 [K04441; EC 2.7.11.24]
* mapk14b (119229842): mitogen-activated protein kinase 14B isoform X1 [K04441; EC 2.7.11.24]
* akt2 (119211112): RAC-beta serine/threonine-protein kinase [K04456; EC 2.7.11.1]
* akt3a (119213889): RAC-gamma serine/threonine-protein kinase [K04456; EC 2.7.11.1]
* akt3b (119217961): LOW QUALITY PROTEIN: RAC-gamma serine/threonine-protein kinase [K04456; EC 2.7.11.1]
* akt1 (119227745): RAC-alpha serine/threonine-protein kinase isoform X1 [K04456; EC 2.7.11.1]
* 119199437: rho-related GTP-binding protein RhoA-C [K04513]
* rhoaa (119199508): rho-related GTP-binding protein RhoA-A [K04513]
* rhoab (119222158): rho-related GTP-binding protein RhoA-B [K04513]
* 119223161: Ras homolog gene family, member A [K04513]
* 119223162: Ras homolog gene family, member A [K04513]
* rhoca (119229793): ras homolog family member Ca isoform X2 [K04513]
* 119229899: Ras homolog gene family, member A [K04513]
* appa (119219323): amyloid beta (A4) precursor protein a isoform X1 [K04520]
* appb (119229137): amyloid beta (A4) precursor protein b isoform X1 [K04520]
* 119227817: interleukin 1 receptor accessory protein [K04723]
* scn8aa (119223250): voltage-gated sodium channel type VIII alpha [K04840]
* scn8ab (119229847): voltage-gated sodium channel type VIII alpha [K04840]
* kcna1a (119196354): potassium voltage-gated channel Shaker-related subfamily A member 1 [K04874]
* kcna1b (134102863): potassium voltage-gated channel Shaker-related subfamily A member 1 [K04874]
* kcna2b (119223142): potassium voltage-gated channel Shaker-related subfamily A member 2 [K04875]
* 119229874: potassium voltage-gated channel Shaker-related subfamily A member 2 [K04875]
* kcna4 (119194311): potassium voltage-gated channel Shaker-related subfamily A member 4 [K04877]
* 119210434: shaker-related potassium channel tsha2 [K04879]
* kcnq2a (119223625): potassium voltage-gated channel KQT-like subfamily member 2 [K04927]
* kcnq2b (119230060): potassium voltage-gated channel KQT-like subfamily member 2 [K04927]
* kcnq3 (119209014): potassium voltage-gated channel KQT-like subfamily member 3 [K04928]
* trpc6b (119209162): transient receptor potential cation channel subfamily C member 6 [K04969]
* trpc6a (119215582): transient receptor potential cation channel subfamily C member 6 [K04969]
* kdr (119216901): vascular endothelial growth factor receptor 2 isoform X1 [K05098; EC 2.7.10.1]
* ntrk3a (119195809): neurotrophic tyrosine kinase, receptor type 3 [K05101; EC 2.7.10.1]
* ntrk3b (119226314): neurotrophic tyrosine kinase, receptor type 3 [K05101; EC 2.7.10.1]
* 119209352: interleukin 1 receptor accessory protein-like [K05170]
* il1rapl2 (119210730): interleukin 1 receptor accessory protein-like [K05170]
* il1rapl1a (119228589): interleukin 1 receptor accessory protein-like [K05170]
* 119222934: T-lymphocyte activation antigen CD80 isoform X1 [K05413]
* zgc:158689 (119197852): BAI1-associated protein 2 [K05627]
* baiap2b (119213032): BAI1-associated protein 2 [K05627]
* baiap2a (119220726): BAI1-associated protein 2 [K05627]
* magi2a (119210332): atrophin-1 interacting protein 1 [K05629]
* 119221946: atrophin-1 interacting protein 3 (BAI1-associated protein 1) [K05631]
* magi1b (119230177): atrophin-1 interacting protein 3 (BAI1-associated protein 1) [K05631]
* cdh31 (119214285): B-cadherin isoform X1 [K05689]
* actb1 (119217665): actin, cytoplasmic 1 [K05692]
* actb2 (119219914): actin, cytoplasmic 2 [K05692]
* 119224673: actin, cytoplasmic 3-like [K05692]
* 119224674: actin, cytoplasmic 3-like [K05692]
* 119209392: receptor-type tyrosine-protein phosphatase F [K05695; EC 3.1.3.48]
* ptprfa (119216881): protein tyrosine phosphatase receptor type Fa isoform X1 [K05695; EC 3.1.3.48]
* ptpn6 (119197227): tyrosine-protein phosphatase non-receptor type 6 [K05697; EC 3.1.3.48]
* 119222292: alpha-actinin-4 isoform X1 [K05699]
* actn1 (119227509): alpha-actinin-1 isoform X1 [K05699]
* 119212951: vinculin [K05700]
* 119213790: vinculin-like isoform X2 [K05700]
* tjp1b (119196644): tight junction protein ZO-1 isoform X1 [K05701]
* tjp1a (119198791): tight junction protein ZO-1 isoform X1 [K05701]
* afdna (119195123): afadin [K05702]
* 119227347: afadin [K05702]
* fynb (119194835): tyrosine-protein kinase Fyn [K05703; EC 2.7.10.2]
* fyna (119227856): tyrosine-protein kinase Fyn [K05703; EC 2.7.10.2]
* src (119223772): tyrosine-protein kinase Src [K05704; EC 2.7.10.2]
* 119230156: tyrosine-protein kinase Src [K05704; EC 2.7.10.2]
* zmp:0000001082 (119218207): integrin alpha-D [K05718]
* itgb1a (119198841): integrin beta-1a isoform X2 [K05719]
* 119209457: integrin beta-1-like isoform X2 [K05719]
* 119197006: focal adhesion kinase 1 [K05725; EC 2.7.10.2]
* ptk2aa (119219073): focal adhesion kinase 1 [K05725; EC 2.7.10.2]
* 119209593: guanine nucleotide exchange factor VAV3-like isoform X1 [K05730]
* 119214969: p21-activated kinase 3 [K05733; EC 2.7.11.1]
* pak4 (119222318): p21-activated kinase 4 [K05734; EC 2.7.11.1]
* 119195239: serine/threonine-protein kinase PAK 6-like [K05735; EC 2.7.11.1]
* pak5 (119194533): serine/threonine-protein kinase PAK 5 isoform X1 [K05736; EC 2.7.11.1]
* git1 (119209183): G protein-coupled receptor kinase interactor 1 [K05737]
* arpc5b (119216811): actin-related protein 2/3 complex subunit 5b [K05754]
* arpc4 (119229458): actin-related protein 2/3 complex subunit 4 [K05755]
* 119229593: actin-related protein 2/3 complex subunit 4 [K05755]
* arpc3 (119226470): actin-related protein 2/3 complex subunit 3 [K05756]
* 119217513: actin-related protein 2/3 complex subunit 1B-B-like [K05757]
* 119218380: actin-related protein 2/3 complex subunit 1A [K05757]
* zgc:86896 (119220147): actin-related protein 2/3 complex subunit 1A-A [K05757]
* arpc2 (119221742): actin-related protein 2/3 complex subunit 2 [K05758]
* 119230036: myb-like protein U isoform X1 [K05760]
* 119213516: radixin [K05762]
* 119228893: radixin-like [K05762]
* 119210326: moesin-like isoform X1 [K05763]
* 119215562: moesin-like isoform X1 [K05763]
* lyn (119209838): tyrosine-protein kinase Lyn [K05854; EC 2.7.10.2]
* lck (119228056): lymphocyte cell-specific protein tyrosine kinase [K05856; EC 2.7.10.2]
* plcg2 (119196016): 1-phosphatidylinositol 4,5-bisphosphate phosphodiesterase gamma-2 [K05859; EC 3.1.4.11]
* prkci (119209473): protein kinase C iota type [K06069; EC 2.7.11.13]
* nectin1a (119214930): nectin cell adhesion molecule 1a [K06081]
* nectin1b (119222853): nectin cell adhesion molecule 1b [K06081]
* si:ch211-214p13.3 (119228546): nectin-1 isoform X3 [K06081]
* 119229256: nectin-1-like isoform X1 [K06081]
* lmo7b (119198376): F-box protein 20 [K06084]
* 119228447: F-box protein 20 [K06084]
* ssx2ipa (119209788): synovial sarcoma, X breakpoint 2 interacting protein [K06085]
* 119217231: synovial sarcoma, X breakpoint 2 interacting protein [K06085]
* si:ch211-286b5.4 (119217549): synovial sarcoma, X breakpoint 2 interacting protein [K06085]
* 119214646: sorbin and SH3 domain containing protein 1 [K06086]
* f11r.1 (119215692): F11 receptor, tandem duplicate 1 [K06089]
* pard6a (119195827): partitioning defective protein 6 [K06093]
* pard6gb (119219671): partitioning defective protein 6 [K06093]
* pard6b (119221833): partitioning defective protein 6 [K06093]
* si:dkey-92j12.5 (119218461): multiple PDZ domain protein [K06095]
* 119222214: multiple PDZ domain protein [K06095]
* 119224763: tight junction protein ZO-2-like isoform X1 [K06098]
* tjp2a (119226932): tight junction protein 2 [K06098]
* 119209903: calcium/calmodulin-dependent serine protein kinase [K06103; EC 2.7.11.1]
* caska (119228524): calcium/calmodulin-dependent serine protein kinase [K06103; EC 2.7.11.1]
* sptan1 (119227126): spectrin alpha chain, non-erythrocytic 1 isoform X1 [K06114]
* sptbn1 (119214261): spectrin beta chain, non-erythrocytic 1 isoform X1 [K06115]
* sptbn4a (119215012): spectrin beta chain, non-erythrocytic 4 [K06115]
* 119215146: spectrin beta chain, non-erythrocytic 4-like isoform X1 [K06115]
* 119217395: spectrin beta chain, non-erythrocytic 1-like isoform X1 [K06115]
* sptbn5 (119227375): spectrin beta chain, non-erythrocytic 5 [K06115]
* pdpk1b (119213165): 3-phosphoinositide-dependent protein kinase 1 [K06276; EC 2.7.11.1]
* 119220747: T-cell surface antigen CD2-like isoform X1 [K06449]
* 119212585: integrin alpha-M-like [K06461]
* 119212586: integrin alpha-M-like [K06461]
* 119212587: integrin alpha-M-like isoform X1 [K06461]
* 119212588: integrin alpha-X-like [K06461]
* 119212590: integrin alpha-M-like [K06461]
* 134107892: integrin alpha-X-like isoform X1 [K06461]
* itgb2 (119206621): integrin beta-2 [K06464]
* si:dkey-1h24.6 (119217105): T-cell-specific surface glycoprotein CD28 [K06470]
* itga4 (119228722): integrin alpha-4 [K06483]
* itga5 (119221894): integrin alpha-5 [K06484]
* 119230151: integrin alpha-5-like [K06484]
* ncam3 (119197103): neural cell adhesion molecule 1 isoform X1 [K06491]
* ncam1a (119215719): neural cell adhesion molecule 1a isoform X1 [K06491]
* ncam1b (119216128): neural cell adhesion molecule 1b isoform X1 [K06491]
* 119219945: neural cell adhesion molecule 2-like isoform X1 [K06491]
* 119213105: integrin beta-3 [K06493]
* itgb3a (119220731): integrin beta-3a isoform X1 [K06493]
* si:cabz01074946.1 (119221667): uncharacterized protein si:cabz01074946.1 [K06511]
* si:ch73-22o12.1 (119197238): nectin-2 [K06531]
* l1cama (119222207): neural cell adhesion molecule L1.2 isoform X1 [K06550]
* 119222513: neural cell adhesion molecule L1.1-like isoform X1 [K06550]
* cd226 (119198573): CD226 antigen isoform X1 [K06567]
* nectin3a (119215255): nectin-3-like protein isoform X1 [K06592]
* nectin3b (119215564): nectin-3-like protein isoform X2 [K06592]
* nectin4b (119206043): poliovirus receptor-related 4 [K06593]
* nectin4a (119223110): poliovirus receptor-related 4 [K06593]
* abl1 (119227134): abelson tyrosine-protein kinase 1 [K06619; EC 2.7.10.2]
* nrp1a (119198427): neuropilin-1a isoform X1 [K06724]
* jam2a (119217511): junctional adhesion molecule 2A [K06735]
* jam2b (119228850): junctional adhesion molecule 2b [K06735]
* cdh2 (119204798): cadherin-2 [K06736]
* robo1 (119196564): roundabout, axon guidance receptor 1 [K06753]
* 119215674: roundabout, axon guidance receptor 1 [K06753]
* 119215456: roundabout homolog 2-like isoform X1 [K06754]
* robo3 (119215272): roundabout, axon guidance receptor 3 [K06755]
* 119195606: neuronal cell adhesion molecule [K06756]
* nrcama (119211160): neuronal cell adhesion molecule [K06756]
* nfasca (119194027): neurofascin [K06757]
* nfascb (119221955): neurofascin [K06757]
* cntn1a (119195668): contactin 1 [K06759]
* cntn1b (119211113): contactin 1 [K06759]
* cntn2 (119229560): contactin 2 [K06760]
* dcc (119226602): deleted in colorectal carcinoma [K06765]
* 119197084: sialic acid-binding Ig-like lectin 5 [K06771]
* ptprdb (119217647): receptor-type tyrosine-protein phosphatase delta [K06777; EC 3.1.3.48]
* 119223808: receptor-type tyrosine-protein phosphatase delta [K06777; EC 3.1.3.48]
* 119209887: receptor-type tyrosine-protein phosphatase S [K06778; EC 3.1.3.48]
* ptprsa (119216609): receptor-type tyrosine-protein phosphatase S [K06778; EC 3.1.3.48]
* cadm1b (119213186): cell adhesion molecule 1 [K06781]
* 119214270: cell adhesion molecule 2 [K06782]
* cadm2a (119215415): cell adhesion molecule 2 [K06782]
* cadm4 (119197647): cell adhesion molecule 4 [K06783]
* robo4 (119215458): roundabout, axon guidance receptor 4 [K06784]
* 119215228: junctional adhesion molecule 3 [K06785]
* jam3a (119222035): junctional adhesion molecule 3 [K06785]
* igsf5a (119214975): junctional adhesion molecule 4 [K06786]
* igsf5b (119216873): junctional adhesion molecule 4 [K06786]
* esama (119215051): endothelial cell adhesion molecule [K06787]
* esamb (119215920): endothelial cell adhesion molecule [K06787]
* cxadr (119215034): coxsackievirus and adenovirus receptor [K06788]
* vsig8b (119224465): coxsackievirus and adenovirus receptor [K06788]
* clmpb (119210429): adipocyte-specific adhesion molecule [K06789]
* nrp2a (119211471): neuropilin 2 [K06819]
* 119228406: neuropilin 2 [K06819]
* 119194145: plexin A [K06820]
* 119206810: plexin A [K06820]
* plxna4 (119210092): plexin A [K06820]
* plxna2 (119222092): plexin A [K06820]
* plxna3 (119222836): plexin A [K06820]
* 119229659: plexin A [K06820]
* slit1a (119214020): slit homolog 1a isoform X1 [K06838]
* slit1b (119217858): slit homolog 1b isoform X1 [K06838]
* slit2 (119217790): slit homolog 2 protein isoform X1 [K06839]
* ntn2 (119212618): netrin 2 [K06843]
* ntn1a (119217457): netrin-1a [K06843]
* ntn1b (119220437): netrin-1b [K06843]
* ntn5 (119221690): netrin-1 [K06843]
* slit3 (119210972): slit homolog 3 protein [K06850]
* foxo1a (119210253): forkhead box protein O1-A [K07201]
* 119215831: forkhead box protein O1-A-like [K07201]
* 119221895: tyrosine-protein phosphatase non-receptor type 11 [K07293; EC 3.1.3.48]
* ptpn11a (119226376): tyrosine-protein phosphatase non-receptor type 11 [K07293; EC 3.1.3.48]
* lcp2b (119210416): lymphocyte cytosolic protein 2 [K07361]
* lcp2a (119215311): lymphocyte cytosolic protein 2 [K07361]
* nck1b (119198285): NCK adaptor protein 1 [K07365]
* 119197059: tubulin alpha chain-like [K07374]
* 119197060: tubulin alpha chain-like [K07374]
* 119197061: tubulin alpha chain-like [K07374]
* 119197062: tubulin alpha chain-like [K07374]
* 119199260: tubulin alpha chain-like [K07374]
* tuba5 (119206804): LOW QUALITY PROTEIN: tubulin alpha 5 [K07374]
* 119213919: tubulin alpha chain-like [K07374]
* 119213920: tubulin alpha-1A chain-like [K07374]
* 119214454: tubulin alpha chain-like [K07374]
* 119218371: tubulin alpha chain-like isoform X1 [K07374]
* 119220556: tubulin alpha-1C chain-like [K07374]
* 119222326: tubulin alpha chain-like [K07374]
* tuba1c (119222327): tubulin alpha-1C chain [K07374]
* 119222328: tubulin alpha chain [K07374]
* 119222816: tubulin alpha-1B chain-like [K07374]
* 119223778: tubulin alpha chain-like [K07374]
* 119225264: tubulin alpha chain-like [K07374]
* 119225390: tubulin alpha chain-like [K07374]
* 119228860: tubulin alpha chain isoform X2 [K07374]
* 119229060: tubulin alpha chain-like [K07374]
* tubb1 (119194112): tubulin beta-1 chain [K07375]
* tubb5 (119197249): tubulin beta-5 chain [K07375]
* tubb6 (119198705): tubulin, beta 6 class V isoform X1 [K07375]
* 119209635: tubulin beta-2A chain-like [K07375]
* 119217664: tubulin beta-4B chain-like [K07375]
* tubb4bl (119220497): tubulin beta-4B chain [K07375]
* tubb2b (119225188): tubulin beta-2b chain [K07375]
* 119227964: tubulin beta-4B chain [K07375]
* nlgn4xa (119210152): neuroligin [K07378]
* 119211439: neuroligin [K07378]
* nlgn2b (119215154): neuroligin [K07378]
* nlgn3b (119215223): neuroligin [K07378]
* nlgn1 (119216192): neuroligin [K07378]
* nlgn2a (119223571): neuroligin [K07378]
* 119228751: neuroligin [K07378]
* cntnap1 (119220820): contactin associated protein 1 [K07379]
* cntnap2a (119198968): contactin associated protein-like 2 [K07380]
* cntnap2b (119209470): contactin associated protein-like 2 [K07380]
* unc5a (119211405): netrin receptor unc-5 [K07521]
* unc5b (119214510): netrin receptor unc-5 [K07521]
* 119224513: netrin receptor unc-5 [K07521]
* unc5db (119224668): netrin receptor unc-5 [K07521]
* unc5cb (119226328): netrin receptor unc-5 [K07521]
* 119226845: netrin receptor unc-5 [K07521]
* lrrc4cb (119194906): netrin-G1 ligand [K07523]
* lrrc4ca (119195737): netrin-G1 ligand [K07523]
* srgap1a (119195614): SLIT-ROBO Rho GTPase activating protein [K07526]
* srgap1b (119210966): SLIT-ROBO Rho GTPase activating protein [K07526]
* arhgap4b (119222382): SLIT-ROBO Rho GTPase activating protein [K07526]
* 119229621: SLIT-ROBO Rho GTPase activating protein [K07526]
* srgap3 (119229735): SLIT-ROBO Rho GTPase activating protein [K07526]
* srgap2 (119229938): SLIT-ROBO Rho GTPase activating protein [K07526]
* 119210455: Ras-related protein Rap-1B [K07836]
* arf6a (119194700): ADP-ribosylation factor 6 [K07941]
* arf6b (119227578): ADP-ribosylation factor 6 [K07941]
* si:ch73-264p11.1 (119198351): SH2 domain-containing protein 1B [K07989]
* ezrb (119194745): ezrin b isoform X1 [K08007]
* ezra (119228196): ezrin a [K08007]
* rapgef2b (119210090): Rap guanine nucleotide exchange factor 2 [K08018]
* rapgef6 (119215883): Rap guanine nucleotide exchange factor 6 [K08020]
* ptprz1a (119195460): receptor-type tyrosine-protein phosphatase zeta [K08114; EC 3.1.3.48]
* 119210043: receptor-type tyrosine-protein phosphatase zeta [K08114; EC 3.1.3.48]
* triob (119197108): triple functional domain protein [K08810; EC 2.7.11.1]
* trioa (119219459): triple functional domain protein [K08810; EC 2.7.11.1]
* 119218316: ankyrin-2 isoform X1 [K09255]
* ank2b (119222761): ankyrin-2b isoform X1 [K09255]
* 119212892: ankyrin-3-like isoform X2 [K09259]
* 119213870: ankyrin-3 isoform X7 [K09259]
* myh11a (119217695): myosin-11a isoform X1 [K10352]
* 119218152: myosin-9-like isoform X1 [K10352]
* myh10 (119218424): myosin-10 isoform X1 [K10352]
* 119220044: myosin-10 isoform X1 [K10352]
* 119220830: myosin-11-like [K10352]
* 119220985: myosin-9-like isoform X1 [K10352]
* dynll2b (119215452): dynein, light chain, LC8-type 2b [K10418]
* dynll2a (119217027): dynein, light chain, LC8-type 2a [K10418]
* dynll1 (119225265): dynein light chain 1, cytoplasmic [K10418]
* 119223055: microtubule-associated protein 2-like isoform X5 [K10430]
* map2 (119228977): microtubule-associated protein 2 isoform X1 [K10430]
* myl6 (119194117): myosin light polypeptide 6 [K12751]
* zgc:153867 (119221900): myosin light polypeptide 6 isoform X2 [K12751]
* myl9b (119229437): myosin regulatory light polypeptide 9b [K12755]
* myl12.1 (119198820): myosin, light chain 12, genome duplicate 1 [K12757]
* myl12.2 (119209650): myosin, light chain 12, genome duplicate 2 [K12757]
* cd2ap (119194861): CD2-associated protein [K13738]
* dok1a (119217816): docking protein 1 [K14752]
* dok1b (119223382): docking protein 1 [K14752]
* 119213940: regulating synaptic membrane exocytosis protein 1 [K15291]
* rims1b (119217439): regulating synaptic membrane exocytosis protein 1 [K15291]
* lrfn5b (119194564): leucine-rich repeat and fibronectin type-III domain-containing protein 5 [K16358]
* lrfn5a (119227555): leucine-rich repeat and fibronectin type-III domain-containing protein 5 [K16358]
* lrrc4bb (119212609): netrin-G3 ligand [K16360]
* lrrc4ba (119220239): netrin-G3 ligand [K16360]
* 119215402: cytotoxic and regulatory T-cell molecule [K16361]
* gldn (119197593): gliomedin [K16364]
* iqgap1 (119195977): ras GTPase-activating-like protein IQGAP1 [K16848]
* 119213858: actin-related protein 2-A-like [K17260]
* 119217983: actin-related protein 2-B [K17260]
* zgc:101810 (119223508): LOW QUALITY PROTEIN: actin-related protein 2-A [K17260]
* prkcq (119211235): novel protein kinase C theta type [K18052; EC 2.7.11.13]
* 119220618: actin-related protein 3 [K18584]
* 119228982: actin-related protein 3-like [K18584]
* pmp22b (119213142): peripheral myelin protein 22 [K19289]
* 119221062: peripheral myelin protein 22 [K19289]
* 119217370: classical protein kinase C beta type [K19662; EC 2.7.11.13]
* prkcg (119198242): protein kinase C gamma type [K19663; EC 2.7.11.13]
* nck2a (119229077): NCK adaptor protein 2 [K19862]
* mtss2b (119194251): metastasis suppressor protein 1 [K20128]
* mtss1la (119196434): metastasis suppressor protein 1 [K20128]
* 119197179: metastasis suppressor protein 1 [K20128]
* 119218947: metastasis suppressor protein 1 [K20128]
* mtss1 (119229721): metastasis suppressor protein 1 [K20128]
* dok2 (119225163): docking protein 2 [K20234]
* grip1 (119210643): glutamate receptor-interacting protein [K20251]
* 119222693: glutamate receptor-interacting protein [K20251]
* grip2b (119230059): glutamate receptor-interacting protein [K20251]
* 119212488: CASK-interacting protein [K21952]
* si:dkeyp-9d4.3 (119217367): CASK-interacting protein [K21952]
* caskin1 (119220041): CASK-interacting protein [K21952]
* 119220910: CASK-interacting protein [K21952]
* wasla (119195482): WASP like actin nucleation promoting factor a isoform X1 [K23612]
* waslb (119210655): WASP like actin nucleation promoting factor b isoform X1 [K23612]
* sptbn2 (119215879): spectrin family protein isoform X1 [K23932]
* epb41l2 (119194607): band 4.1-like protein 1/2/3 [K23961]
* epb41l3a (119198306): band 4.1-like protein 1/2/3 [K23961]
* 119209669: band 4.1-like protein 1/2/3 [K23961]
* si:dkey-178k16.1 (119223668): band 4.1-like protein 1/2/3 [K23961]
* 119229508: band 4.1-like protein 1/2/3 [K23961]
* 119212623: MAGUK p55 subfamily member 3 [K24049]
* mpp3a (119220743): MAGUK p55 subfamily member 3 [K24049]
* nphs1 (119198047): nephrin [K24496]
* 119215267: SLIT and NTRK-like protein 1 [K25832]
* slitrk2 (119210663): SLIT and NTRK-like protein 2 [K25833]
* slitrk3a (119213175): SLIT and NTRK-like protein 3 [K25834]
* 119227502: SLIT and NTRK-like protein 3 [K25834]
* slitrk5 (119214631): SLIT and NTRK-like protein 5 [K25836]
* slitrk5b (119229269): SLIT and NTRK-like protein 5 [K25836]
* slitrk6 (119218714): SLIT and NTRK-like protein 6 [K25837]
* kirrel2 (119197467): Kirrel/Neph family protein [K25874]
* kirrel3b (119198580): Kirrel/Neph family protein [K25874]
* kirrel1b (119205599): Kirrel/Neph family protein [K25874]
* kirrel1a (119222527): Kirrel/Neph family protein [K25874]
* ppfia2 (119211296): liprin-alpha [K26226]
* 119212581: liprin-alpha [K26226]
* ppfia3 (119220689): liprin-alpha [K26226]
* ppfia4 (119229757): liprin-alpha [K26226]
* ppfia1 (119230077): liprin-alpha [K26226]
* 119197057: MAGUK p55 subfamily member 6 [K28619]
* pals2b (119219310): MAGUK p55 subfamily member 6 [K28619]

The pathway described above: IgSF CAM signaling - Pungitius pungitius (ninespine stickleback)
KEGG pathway ppug04517
